MapMan bin: Carbohydrate metabolism > nucleotide sugar biosynthesis > UDP-D-xylose biosynthesis > UDP-D-apiose / UPD-D-xylose synthetase
Species: Carpinus fangiana
Database: MapMan bin assignment (PLAZA 5.0)
Identifier: 3.13.5.2
Parent bin: Carbohydrate metabolism > nucleotide sugar biosynthesis > UDP-D-xylose biosynthesis

Genes assigned to this bin (1):
- Cfa010102
